Organism: Novosphingobium malaysiense. Proteins placed by automatic annotation (unreviewed entries).

Sub-pathway: (S)-tetrahydrodipicolinate from L-aspartate
Step 1 of 4: aspartate kinase (EC 2.7.2.4). Genes: LK12_06710 (A0A0B1ZPF3)
  L-aspartate + ATP = 4-phospho-L-aspartate + ADP [RHEA:23776]
Step 2 of 4: aspartate-semialdehyde dehydrogenase (EC 1.2.1.11). Genes: asd (LK12_13445, A0A0B1ZS02)
  L-aspartate 4-semialdehyde + phosphate + NADP(+) = 4-phospho-L-aspartate + NADPH + H(+) [RHEA:24284]
Step 3 of 4: 4-hydroxy-tetrahydrodipicolinate synthase (EC 4.3.3.7). Genes: dapA (LK12_08450, A0A0B1ZK68)
  L-aspartate 4-semialdehyde + pyruvate = (2S,4S)-4-hydroxy-2,3,4,5-tetrahydrodipicolinate + H2O + H(+) [RHEA:34171]
Step 4 of 4: 4-hydroxy-tetrahydrodipicolinate reductase (EC 1.17.1.8). Genes: dapB (LK12_16340, A0A0B1ZLL4)
  (S)-2,3,4,5-tetrahydrodipicolinate + NAD(+) + H2O = (2S,4S)-4-hydroxy-2,3,4,5-tetrahydrodipicolinate + NADH + H(+) [RHEA:35323]
  (S)-2,3,4,5-tetrahydrodipicolinate + NADP(+) + H2O = (2S,4S)-4-hydroxy-2,3,4,5-tetrahydrodipicolinate + NADPH + H(+) [RHEA:35331]

Sub-pathway: LL-2,6-diaminopimelate from (S)-tetrahydrodipicolinate (succinylase route)
Step 1 of 3: 2,3,4,5-tetrahydropyridine-2,6-dicarboxylate N-succinyltransferase (EC 2.3.1.117). Genes: dapD (LK12_18990, A0A0B1ZHJ3)
  (S)-2,3,4,5-tetrahydrodipicolinate + succinyl-CoA + H2O = (S)-2-succinylamino-6-oxoheptanedioate + CoA [RHEA:17325]
Step 3 of 3: succinyl-diaminopimelate desuccinylase (EC 3.5.1.18). Genes: dapE (LK12_04000, A0A0B1ZQL8)
  N-succinyl-(2S,6S)-2,6-diaminopimelate + H2O = (2S,6S)-2,6-diaminopimelate + succinate [RHEA:22608]

Sub-pathway: DL-2,6-diaminopimelate from LL-2,6-diaminopimelate
Step 1 of 1: diaminopimelate epimerase (EC 5.1.1.7). Genes: dapF (LK12_09200, A0A0B1ZMV0)
  (2S,6S)-2,6-diaminopimelate = meso-2,6-diaminopimelate [RHEA:15393]

Sub-pathway: L-lysine from DL-2,6-diaminopimelate
Step 1 of 1: diaminopimelate decarboxylase (EC 4.1.1.20). Genes: lysA (LK12_20255, A0A0B1ZJI0)
  meso-2,6-diaminopimelate + H(+) = L-lysine + CO2 [RHEA:15101]

Pathway: L-lysine biosynthesis via DAP pathway (amino-acid biosynthesis) in Novosphingobium malaysiense.
